Pathway: Virion - Ebolavirus, Lyssavirus and Morbillivirus - Pleurodeles waltl (Iberian ribbed newt)
KEGG pathway pwl03265
Organism: Pleurodeles waltl (Iberian ribbed newt) (Eukaryotes > Animals > Amphibians > Caudata)
The steps and any description are KEGG's general ones. This genome's genes are matched to them by orthology.
Class: Genetic Information Processing > Information processing in viruses

Genes:
- 138261682: tumor necrosis factor receptor superfamily member 16 [K02583]
- NGFR (138299514): tumor necrosis factor receptor superfamily member 16 [K02583]
- CHRNA1 (138285451): nicotinic acetylcholine receptor alpha-1 [K04803]
- NCAM2 (138249893): neural cell adhesion molecule [K06491]
- NCAM1 (138284979): neural cell adhesion molecule [K06491]
- 138246185: CD209 antigen-like protein D isoform X1 [K06563]
- 138247388: CD209 antigen-like protein C [K06563]
- NECTIN4 (138268539): poliovirus receptor-related 4 [K06593]
